Pathway: Caprolactam degradation - Pontivivens ytuae
KEGG pathway poz00930
Organism: Pontivivens ytuae (Prokaryotes > Bacteria > Alphaproteobacteria > Pontivivens)
Genes are placed on KEGG's reference pathway by orthology. The organism may not use every step.
Class: Metabolism > Xenobiotics biodegradation and metabolism

Reactions:
  5-Carboxy-2-pentenoyl-CoA => (3S)-3-Hydroxyadipyl-CoA. 5-Carboxy-2-pentenoyl-CoA + H2O <=> (3S)-3-Hydroxyadipyl-CoA (R06942, EC 4.2.1.17). Catalysed by 3-hydroxyacyl-CoA dehydrogenase / enoyl-CoA hydratase / 3-hydroxybutyryl-CoA epimerase: I0K15_00905.
  (3S)-3-Hydroxyadipyl-CoA => 3-Oxoadipyl-CoA. (3S)-3-Hydroxyadipyl-CoA + NAD+ <=> 3-Oxoadipyl-CoA + NADH + H+ (R06941, EC 1.1.1.35). Catalysed by 3-hydroxyacyl-CoA dehydrogenase / enoyl-CoA hydratase / 3-hydroxybutyryl-CoA epimerase: I0K15_00905.
  Cyclohexane => Cyclohexanol. Cyclohexane + Oxygen + NADH + H+ <=> Cyclohexanol + NAD+ + H2O (R06945, EC 1.14.15.3). Catalysed by alkane 1-monooxygenase: I0K15_09445.
